Pentose phosphate pathway - Enterobacter bugandensis
KEGG pathway ebg00030
Organism: Enterobacter bugandensis (Prokaryotes > Bacteria > Enterobacteria > Enterobacter)
Projected from a reference pathway through KEGG orthologs, so not all of it need apply to this organism.
Class: Metabolism > Carbohydrate metabolism

## Pentose phosphate pathway (Pentose phosphate cycle) (module M00004, complete in this genome)
Step 1: beta-D-Glucose 6-phosphate => D-Glucono-1,5-lactone 6-phosphate. beta-D-Glucose 6-phosphate + NADP+ <=> D-Glucono-1,5-lactone 6-phosphate + NADPH + H+ (R02736, EC 1.1.1.363, 1.1.1.49). Catalysed by glucose-6-phosphate 1-dehydrogenase: zwf (FAI37_15555). Alternatively: beta-D-Glucose 6-phosphate + NAD+ <=> D-Glucono-1,5-lactone 6-phosphate + NADH + H+ (R10907, EC 1.1.1.363). Catalysed by glucose-6-phosphate 1-dehydrogenase: zwf.
Step 2: D-Glucono-1,5-lactone 6-phosphate => 6-Phospho-D-gluconate. D-Glucono-1,5-lactone 6-phosphate + H2O <=> 6-Phospho-D-gluconate (R02035, EC 3.1.1.31). Catalysed by 6-phosphogluconolactonase: FAI37_04170, FAI37_22895.
Step 3: 6-Phospho-D-gluconate => D-Ribulose 5-phosphate. 6-Phospho-D-gluconate + NADP+ <=> D-Ribulose 5-phosphate + CO2 + NADPH + H+ (R01528, EC 1.1.1.44). Catalysed by 6-phosphogluconate dehydrogenase: gndA (FAI37_14590). Alternatively: 6-Phospho-D-gluconate + NAD+ <=> D-Ribulose 5-phosphate + CO2 + NADH + H+ (R10221, EC 1.1.1.343). Catalysed by 6-phosphogluconate dehydrogenase: gndA.
Step 4: D-Ribulose 5-phosphate <=> D-Xylulose 5-phosphate (R01529, EC 5.1.3.1). Catalysed by ribulose-phosphate 3-epimerase: FAI37_08490.
Step 5: From the product of step 3: D-Ribulose 5-phosphate <=> D-Ribose 5-phosphate. D-Ribose 5-phosphate <=> D-Ribulose 5-phosphate (R01056, EC 5.3.1.6). Catalysed by ribose 5-phosphate isomerase A: rpiA (FAI37_10775).
Step 6: D-Ribose 5-phosphate + D-Xylulose 5-phosphate <=> Sedoheptulose 7-phosphate + D-Glyceraldehyde 3-phosphate. Sedoheptulose 7-phosphate + D-Glyceraldehyde 3-phosphate <=> D-Ribose 5-phosphate + D-Xylulose 5-phosphate (R01641, EC 2.2.1.1). Catalysed by transketolase: tkt (FAI37_10735), FAI37_11875, FAI37_11880, tkt (FAI37_12920), FAI37_13565, FAI37_13570.
Step 7: Sedoheptulose 7-phosphate + D-Glyceraldehyde 3-phosphate <=> D-Erythrose 4-phosphate + D-Fructose 6-phosphate (R08575, EC 2.2.1.2). Catalysed by transaldolase: tal (FAI37_03285), tal (FAI37_12925).
Step 8: D-Erythrose 4-phosphate + D-Xylulose 5-phosphate <=> D-Fructose 6-phosphate + D-Glyceraldehyde 3-phosphate. D-Fructose 6-phosphate + D-Glyceraldehyde 3-phosphate <=> D-Erythrose 4-phosphate + D-Xylulose 5-phosphate (R01067, EC 2.2.1.1). Catalysed by transketolase: tkt, FAI37_11875, FAI37_11880, FAI37_13565, FAI37_13570.
Step 9: D-Fructose 6-phosphate <=> alpha-D-Glucose 6-phosphate. alpha-D-Glucose 6-phosphate <=> D-Fructose 6-phosphate (R13199, EC 5.3.1.9). Catalysed by glucose-6-phosphate isomerase: FAI37_05350.
Step 10: alpha-D-Glucose 6-phosphate <=> beta-D-Glucose 6-phosphate (R02739, EC 5.3.1.9). Catalysed by glucose-6-phosphate isomerase: FAI37_05350.

## Entner-Doudoroff pathway, glucose-6P => glyceraldehyde-3P + pyruvate (module M00008, complete in this genome)
Step 1: beta-D-Glucose 6-phosphate => D-Glucono-1,5-lactone 6-phosphate. Reaction R02736 (zwf), as in step 1 of module M00004.
Step 2: D-Glucono-1,5-lactone 6-phosphate => 6-Phospho-D-gluconate. Reaction R02035 (FAI37_04170, FAI37_22895), as in step 2 of module M00004.
Step 3: 6-Phospho-D-gluconate => 2-Dehydro-3-deoxy-6-phospho-D-gluconate. 6-Phospho-D-gluconate <=> 2-Dehydro-3-deoxy-6-phospho-D-gluconate + H2O (R02036, EC 4.2.1.12). Catalysed by phosphogluconate dehydratase: edd (FAI37_15560).
Step 4: 2-Dehydro-3-deoxy-6-phospho-D-gluconate <=> D-Glyceraldehyde 3-phosphate + Pyruvate (R05605, EC 4.1.2.14). Catalysed by 2-dehydro-3-deoxyphosphogluconate aldolase / (4S)-4-hydroxy-2-oxoglutarate aldolase: FAI37_15565.

## Formaldehyde assimilation, ribulose monophosphate pathway (module M00345, partly present)
Step 1: D-Ribulose 5-phosphate + Formaldehyde <=> D-arabino-Hex-3-ulose 6-phosphate. Reaction R05338. No gene is listed for this step.
Step 2: D-arabino-Hex-3-ulose 6-phosphate <=> D-Fructose 6-phosphate. Reaction R05339. No gene is listed for this step.
Step 3: D-Fructose 6-phosphate => D-Fructose 1,6-bisphosphate. ATP + D-Fructose 6-phosphate <=> ADP + D-Fructose 1,6-bisphosphate (R00756, EC 2.7.1.11). Catalysed by 6-phosphofructokinase 1: pfkA (FAI37_07230); 6-phosphofructokinase 2: pfkB (FAI37_20205).
Step 4: D-Fructose 1,6-bisphosphate <=> D-Glyceraldehyde 3-phosphate. D-Fructose 1,6-bisphosphate <=> Glycerone phosphate + D-Glyceraldehyde 3-phosphate (R01068, EC 4.1.2.13). Catalysed by fructose-bisphosphate aldolase, class II: FAI37_04905, fbaA (FAI37_10750); fructose-bisphosphate aldolase, class I: fbaB (FAI37_14310).

## Further reactions
D-Ribose 5-phosphate <=> 5-Phospho-alpha-D-ribose 1-diphosphate. ATP + D-Ribose 5-phosphate <=> AMP + 5-Phospho-alpha-D-ribose 1-diphosphate (R01049, EC 2.7.6.1). Catalysed by ribose-phosphate pyrophosphokinase: FAI37_16285.
2-Dehydro-3-deoxy-D-gluconate => 2-Dehydro-3-deoxy-6-phospho-D-gluconate. ATP + 2-Dehydro-3-deoxy-D-gluconate <=> ADP + 2-Dehydro-3-deoxy-6-phospho-D-gluconate (R01541, EC 2.7.1.45). Catalysed by 2-dehydro-3-deoxygluconokinase: FAI37_05680, FAI37_07965.
D-Fructose 1,6-bisphosphate => D-Fructose 6-phosphate. D-Fructose 1,6-bisphosphate + H2O <=> D-Fructose 6-phosphate + Orthophosphate (R00762, EC 3.1.3.11). Catalysed by fructose-1,6-bisphosphatase II: glpX (FAI37_07275); fructose-1,6-bisphosphatase I: FAI37_04240.
alpha-D-Glucose 6-phosphate <=> beta-D-Fructose 6-phosphate (R02740, EC 5.3.1.9). Catalysed by glucose-6-phosphate isomerase: FAI37_05350.
D-Gluconic acid => 6-Phospho-D-gluconate. ATP + D-Gluconic acid <=> ADP + 6-Phospho-D-gluconate (R01737, EC 2.7.1.12). Catalysed by gluconokinase: gntK (FAI37_05110).
D-Gluconic acid <=> 2-Keto-D-gluconic acid. D-Gluconic acid + NADP+ <=> 2-Keto-D-gluconic acid + NADPH + H+ (R01739, EC 1.1.1.215). Catalysed by glyoxylate/hydroxypyruvate/2-ketogluconate reductase: ghrB (FAI37_05690).
D-Ribose <=> D-Ribose 5-phosphate. ATP + D-Ribose <=> ADP + D-Ribose 5-phosphate (R01051, EC 2.7.1.15). Catalysed by ribokinase: rbsK (FAI37_06875).
alpha-D-Ribose 1-phosphate <=> D-Ribose 5-phosphate (R01057, EC 5.4.2.2, 5.4.2.7). Catalysed by phosphoglucomutase: FAI37_00270; phosphopentomutase: deoB (FAI37_03430).
2-Deoxy-D-ribose 1-phosphate <=> 2-Deoxy-D-ribose 5-phosphate (R02749, EC 5.4.2.7). Catalysed by phosphopentomutase: deoB.
2-Deoxy-D-ribose 5-phosphate <=> D-Glyceraldehyde 3-phosphate. 2-Deoxy-D-ribose 5-phosphate <=> D-Glyceraldehyde 3-phosphate + Acetaldehyde (R01066, EC 4.1.2.4). Catalysed by deoxyribose-phosphate aldolase: deoC (FAI37_03440).
Deoxyribose <=> 2-Deoxy-D-ribose 5-phosphate. 2-Deoxy-D-ribose 5-phosphate + ADP <=> Deoxyribose + ATP (R02750, EC 2.7.1.15). Catalysed by ribokinase: rbsK.
D-Glucose => D-Glucono-1,5-lactone. D-Glucose + Ubiquinone <=> D-Glucono-1,5-lactone + Ubiquinol (R06620, EC 1.1.5.2). Catalysed by quinoprotein glucose dehydrogenase: FAI37_02795.
D-Ribose 1,5-bisphosphate => 5-Phospho-alpha-D-ribose 1-diphosphate. D-Ribose 1,5-bisphosphate + ATP <=> 5-Phospho-alpha-D-ribose 1-diphosphate + ADP (R06836, EC 2.7.4.23). Catalysed by ribose 1,5-bisphosphokinase: phnN (FAI37_04860).

## Modules complete in this genome
Glucuronate degradation, glucuronate => pyruvate + glyceraldehyde-3P (M00061)
Pentose phosphate pathway (Pentose phosphate cycle) (M00004)
PRPP biosynthesis, ribose-5P => PRPP (M00005)
Pentose phosphate pathway, oxidative phase, glucose-6P => ribulose-5P (M00006)
Pentose phosphate pathway, non-oxidative phase, fructose-6P => ribose-5P (M00007)
Entner-Doudoroff pathway, glucose-6P => glyceraldehyde-3P + pyruvate (M00008)
Galacturonate degradation, bacteria, galacturonate => pyruvate + glyceraldehyde-3P (M00631)
